S-adenosyl-L-methionine biosynthesis in Candidatus Photodesmus blepharonis

Class: Amino-acid biosynthesis. Proteins placed by automatic annotation (unreviewed entries).

Sub-pathway: S-adenosyl-L-methionine from L-methionine
Step 1 of 1: methionine adenosyltransferase (EC 2.5.1.6). Genes: metK (CF67_09021, A0A084CM24)
  L-methionine + ATP + H2O = S-adenosyl-L-methionine + phosphate + diphosphate [RHEA:21080]
